# Phenylalanine metabolism - Corynebacterium wankanglinii
KEGG pathway cwk00360
Organism: Corynebacterium wankanglinii (Prokaryotes > Bacteria > Actinomycetota > Corynebacterium)
Genes are placed on KEGG's reference pathway by orthology. The organism may not use every step.
Class: Metabolism > Amino acid metabolism

## Reactions
(3S)-3-Hydroxyadipyl-CoA => 3-Oxoadipyl-CoA. (3S)-3-Hydroxyadipyl-CoA + NAD+ <=> 3-Oxoadipyl-CoA + NADH + H+ (R06941, EC 1.1.1.157). Catalysed by 3-hydroxybutyryl-CoA dehydrogenase: IA203_06315.
Phenylacetyl-CoA => Phenylacetic acid. Phenylacetyl-CoA + H2O <=> Phenylacetic acid + CoA (R09840, EC 3.1.2.-). Catalysed by acyl-CoA thioesterase: IA203_04345.
Phenylpyruvate <=> L-Phenylalanine. L-Phenylalanine + 2-Oxoglutarate <=> Phenylpyruvate + L-Glutamate (R00694, EC 2.6.1.9). Catalysed by histidinol-phosphate aminotransferase: hisC (IA203_04335).
D-Phenylalanine => Phenylpyruvate. D-Phenylalanine + H2O + Quinone <=> Phenylpyruvate + Ammonia + Hydroquinone (R01374, EC 1.4.5.1). Catalysed by D-amino-acid dehydrogenase: IA203_07375.
